Coenzyme F420 biosynthesis in Amycolatopsis thermoflava

Class: Cofactor biosynthesis. Proteins placed by automatic annotation (unreviewed entries).

Member: phosphoenolpyruvate guanylyltransferase (EC 2.7.7.105). Genes: fbiD (EDD35_1894, A0A3N2GSM0)
  phosphoenolpyruvate + GTP + H(+) = enolpyruvoyl-2-diphospho-5'-guanosine + diphosphate [RHEA:30519]
